Peptidoglycan biosynthesis in Rhizobium sophoriradicis

Class: Cell wall biogenesis. Proteins placed by automatic annotation (unreviewed entries).

Member: D-alanine--D-alanine ligase (EC 6.3.2.4). Genes: ddl (CPT34_31285, A0A2A5KJP1), ddl (CPT34_16155, A0A2A5KSP7), ddl (CPT34_01135, A0A2A5L0P5)
  2 D-alanine + ATP = D-alanyl-D-alanine + ADP + phosphate + H(+) [RHEA:11224]
Member: UDP-N-acetylmuramate dehydrogenase (EC 1.3.1.98). Genes: murB (CPT34_16145, A0A2A5KT18)
  UDP-N-acetyl-alpha-D-muramate + NADP(+) = UDP-N-acetyl-3-O-(1-carboxyvinyl)-alpha-D-glucosamine + NADPH + H(+) [RHEA:12248]
Member: glutamate racemase (EC 5.1.1.3). Genes: murI (CPT34_00380, A0A2A5L0K9)
  L-glutamate = D-glutamate [RHEA:12813]
Member: UDP-N-acetylmuramoyl-L-alanine--D-glutamate ligase (EC 6.3.2.9). Genes: murD (CPT34_16125, A0A2A5KSU3)
  UDP-N-acetyl-alpha-D-muramoyl-L-alanine + D-glutamate + ATP = UDP-N-acetyl-alpha-D-muramoyl-L-alanyl-D-glutamate + ADP + phosphate + H(+) [RHEA:16429]
Member: UDP-N-acetylglucosamine 1-carboxyvinyltransferase (EC 2.5.1.7). Genes: murA (CPT34_18310, A0A2A5KR88)
  phosphoenolpyruvate + UDP-N-acetyl-alpha-D-glucosamine = UDP-N-acetyl-3-O-(1-carboxyvinyl)-alpha-D-glucosamine + phosphate [RHEA:18681]
Member: UDP-N-acetylmuramate--L-alanine ligase (EC 6.3.2.8). Genes: murC (CPT34_16140, A0A2A5KSQ6)
  UDP-N-acetyl-alpha-D-muramate + L-alanine + ATP = UDP-N-acetyl-alpha-D-muramoyl-L-alanine + ADP + phosphate + H(+) [RHEA:23372]
Member: UDP-N-acetylmuramoyl-L-alanyl-D-glutamate--2,6-diaminopimelate ligase (EC 6.3.2.13). Genes: murE (CPT34_16110, A0A2A5KSX1)
  UDP-N-acetyl-alpha-D-muramoyl-L-alanyl-D-glutamate + meso-2,6-diaminopimelate + ATP = UDP-N-acetyl-alpha-D-muramoyl-L-alanyl-gamma-D-glutamyl-meso-2,6-diaminopimelate + ADP + phosphate + H(+) [RHEA:23676]
Member: peptidoglycan glycosyltransferase (EC 2.4.99.28). Genes: CPT34_24020 (A0A2A5KNJ4), CPT34_21805 (A0A2A5KPQ0), CPT34_16860 (A0A2A5KS46), pbpC (CPT34_11530, A0A2A5KV58), CPT34_03900 (A0A2A5KYK6), mtgA (CPT34_03345, A0A2A5L084)
  [GlcNAc-(1->4)-Mur2Ac(oyl-L-Ala-gamma-D-Glu-L-Lys-D-Ala-D-Ala)](n)-di-trans,octa-cis-undecaprenyl diphosphate + beta-D-GlcNAc-(1->4)-Mur2Ac(oyl-L-Ala-gamma-D-Glu-L-Lys-D-Ala-D-Ala)-di-trans,octa-cis-undecaprenyl diphosphate = [GlcNAc-(1->4)-Mur2Ac(oyl-L-Ala-gamma-D-Glu-L-Lys-D-Ala-D-Ala)](n+1)-di-trans,octa-cis-undecaprenyl diphosphate + di-trans,octa-cis-undecaprenyl diphosphate + H(+) [RHEA:23708]
Member: UDP-N-acetylmuramoyl-tripeptide--D-alanyl-D-alanine ligase (EC 6.3.2.10). Genes: murF (CPT34_16115, A0A2A5KSY0)
  D-alanyl-D-alanine + UDP-N-acetyl-alpha-D-muramoyl-L-alanyl-gamma-D-glutamyl-meso-2,6-diaminopimelate + ATP = UDP-N-acetyl-alpha-D-muramoyl-L-alanyl-gamma-D-glutamyl-meso-2,6-diaminopimeloyl-D-alanyl-D-alanine + ADP + phosphate + H(+) [RHEA:28374]
Member: phospho-N-acetylmuramoyl-pentapeptide-transferase (EC 2.7.8.13). Genes: mraY (CPT34_16120, A0A2A5KST3)
  UDP-N-acetyl-alpha-D-muramoyl-L-alanyl-gamma-D-glutamyl-meso-2,6-diaminopimeloyl-D-alanyl-D-alanine + di-trans,octa-cis-undecaprenyl phosphate = di-trans,octa-cis-undecaprenyl diphospho-N-acetyl-alpha-D-muramoyl-L-alanyl-D-glutamyl-meso-2,6-diaminopimeloyl-D-alanyl-D-alanine + UMP [RHEA:28386]
Member: undecaprenyldiphospho-muramoylpentapeptide beta-N-acetylglucosaminyltransferase (EC 2.4.1.227). Genes: murG (CPT34_16135, A0A2A5KSW1)
  di-trans,octa-cis-undecaprenyl diphospho-N-acetyl-alpha-D-muramoyl-L-alanyl-D-glutamyl-meso-2,6-diaminopimeloyl-D-alanyl-D-alanine + UDP-N-acetyl-alpha-D-glucosamine = di-trans,octa-cis-undecaprenyl diphospho-[N-acetyl-alpha-D-glucosaminyl-(1->4)]-N-acetyl-alpha-D-muramoyl-L-alanyl-D-glutamyl-meso-2,6-diaminopimeloyl-D-alanyl-D-alanine + UDP + H(+) [RHEA:31227]
Other members. Genes: CPT34_28985 (A0A2A5KKP1), CPT34_27075 (A0A2A5KLX7), CPT34_23035 (A0A2A5KNR9), CPT34_22800 (A0A2A5KPK4), CPT34_22045 (A0A2A5KPR1), CPT34_22040 (A0A2A5KPT4), CPT34_15955 (A0A2A5KSQ8), mviN (CPT34_12995, A0A2A5KUE1), CPT34_11545 (A0A2A5KUU4), CPT34_11015 (A0A2A5KVX8), CPT34_09625 (A0A2A5KWL4), CPT34_09630 (A0A2A5KWN7), CPT34_04000 (A0A2A5KYJ6), CPT34_04225 (A0A2A5KYJ8), CPT34_04570 (A0A2A5KYU6), CPT34_02350 (A0A2A5KZD7), CPT34_05370 (A0A2A5KZH9), CPT34_00690 (A0A2A5L0N3), CPT34_01210 (A0A2A5L0V0)
